Pantothenate/CoA biosynthesis in Kinneretia DAIF2

Genome GCF_015624425.1 (Betaproteobacteria); 6 of 13 orthologous groups present.

- PanB, Ketopantoate hydroxymethyltransferase (COG0413; EC 2.1.2.11): G8A07_RS01100 (WP_249937185.1, 269 aa)
  (6R)-5,10-methylene-5,6,7,8-tetrahydrofolate + 3-methyl-2-oxobutanoate + H2O = 2-dehydropantoate + (6S)-5,6,7,8-tetrahydrofolate
- PanE, Ketopantoate reductase (COG1893; EC 1.1.1.169): G8A07_RS18870 (WP_256441051.1, 344 aa), G8A07_RS20440 (WP_195793805.1, 300 aa), G8A07_RS25110 (WP_195794633.1, 333 aa)
  (R)-pantoate + NADP(+) = 2-dehydropantoate + NADPH + H(+)
- PanC, Pantothenate synthetase (pantoate--beta-alanine ligase, AMP-forming) (COG0414; EC 6.3.2.1): G8A07_RS01105 (WP_195795306.1, 275 aa)
  (R)-pantoate + beta-alanine + ATP = (R)-pantothenate + AMP + diphosphate + H(+)
- CoaBC, Phosphopantothenoylcysteine synthetase (COG0452; EC 4.1.1.36;EC 6.3.2.5): G8A07_RS16855 (WP_195793182.1, 413 aa)
  N-[(R)-4-phosphopantothenoyl]-L-cysteine + H(+) = (R)-4'-phosphopantetheine + CO2; (R)-4'-phosphopantothenate + L-cysteine + CTP = N-[(R)-4-phosphopantothenoyl]-L-cysteine + CMP + diphosphate + H(+)
- CoaD, Phosphopantetheine adenylyltransferase (COG0669; EC 2.7.7.3): G8A07_RS22695 (WP_195794206.1, 166 aa)
  (R)-4'-phosphopantetheine + ATP + H(+) = 3'-dephospho-CoA + diphosphate
- CoaE, Dephospho-CoA kinase (COG0237; EC 2.7.1.24): G8A07_RS06190 (WP_249937244.1, 197 aa)
  3'-dephospho-CoA + ATP = ADP + CoA + H(+)
Not found in this genome: PanD (COG0853), GadA (COG0076), aPPS (COG1701), CoaA (COG1072), PanK (COG5146), PoK (COG1829), CAB4 (COG1019)
